One subsystem of AGORA2 Eggerthia catenaformis OT 569, a genome-scale metabolic model of Eggerthia catenaformis OT 569, version 2.01: 4 reactions and 3 genes.

reaction | equation | compartment | EC | gene rule | PMID
Adenine Phosphoribosyltransferase | Adenine + 5-Phospho-alpha-D-ribose 1-diphosphate → AMP + Diphosphate | cytosol | 2.4.2.7, 2.4.2.8 | g.32469.CDS.859 | -
Guanine Phosphoribosyltransferase | Guanine + 5-Phospho-alpha-D-ribose 1-diphosphate → GMP + Diphosphate | cytosol | 2.4.2.22, 2.4.2.7, 2.4.2.8 | g.32469.CDS.1176 | -
Hypoxanthine Phosphoribosyltransferase (Hypoxanthine) | Hypoxanthine + 5-Phospho-alpha-D-ribose 1-diphosphate → IMP + Diphosphate | cytosol | 2.4.2.8 | g.32469.CDS.1176 | -
uracil phosphoribosyltransferase | 5-Phospho-alpha-D-ribose 1-diphosphate + uracil → Diphosphate + UMP | cytosol | 2.4.2.9 | unknown gene and g.32469.CDS.520 | -

Subsystem: Nucleotide salvage pathway